Organism: Fragaria vesca
Source: MapMan bin assignment (PLAZA 5.0)

TRNA pseudouridine synthase (5):
FvH4_2g12780, FvH4_3g33250, FvH4_3g40070, FvH4_4g06050, FvH4_4g21570

TRNA pseudouridine synthase (1):
FvH4_6g51780

TRNA pseudouridine synthase (1):
FvH4_6g03330

Dual-specificity tRNA/rRNA pseudouridine synthase (5):
FvH4_2g05120, FvH4_6g07380, FvH4_5g08961, FvH4_7g19860, FvH4_5g04730

TRNA pseudouridine synthase (1):
FvH4_2g37810

MapMan bin: RNA processing > RNA modification > pseudouridylation
Identifier: 16.5.3
Parent bin: RNA processing > RNA modification
Child terms with annotated genes: RNA processing > RNA modification > pseudouridylation > tRNA pseudouridine synthase (TruA) (5); RNA processing > RNA modification > pseudouridylation > tRNA pseudouridine synthase (TruB) (1); RNA processing > RNA modification > pseudouridylation > tRNA pseudouridine synthase (TruD) (1); RNA processing > RNA modification > pseudouridylation > dual-specificity tRNA/rRNA pseudouridine synthase (RluA) (5); RNA processing > RNA modification > pseudouridylation > tRNA pseudouridine synthase (Pus10) (1)
